# Alanine, aspartate and glutamate metabolism - Peredibacter starrii
KEGG pathway psti00250
Organism: Peredibacter starrii (Prokaryotes > Bacteria > Bdellovibrionota > Peredibacter)
Genes are placed on KEGG's reference pathway by orthology. The organism may not use every step.
Class: Metabolism > Amino acid metabolism

Reactions:
* L-Glutamate <=> Ammonia + 2-Oxoglutarate. L-Glutamate + NAD+ + H2O <=> 2-Oxoglutarate + Ammonia + NADH + H+ (R00243, EC 1.4.1.3). Catalysed by glutamate dehydrogenase (NAD(P)+): SOO65_20145.
* L-Glutamate <=> Ammonia + 2-Oxoglutarate. L-Glutamate + NADP+ + H2O <=> 2-Oxoglutarate + Ammonia + NADPH + H+ (R00248, EC 1.4.1.3). Catalysed by glutamate dehydrogenase (NAD(P)+): SOO65_20145.
* L-Glutamate => L-Glutamine. ATP + L-Glutamate + Ammonia <=> ADP + Orthophosphate + L-Glutamine (R00253, EC 6.3.1.2). Catalysed by glutamine synthetase: SOO65_14995.
* L-Glutamine => Ammonia + L-Glutamate. L-Glutamine + H2O <=> L-Glutamate + Ammonia (R00256, EC 3.5.1.2, 6.3.5.5). Catalysed by glutaminase: glsA (SOO65_08600), glsA (SOO65_16455); carbamoyl-phosphate synthase large subunit: carB (SOO65_05915); carbamoyl-phosphate synthase small subunit: SOO65_05920.
* L-Glutamine => Carbamoyl phosphate. 2 ATP + L-Glutamine + HCO3- + H2O <=> 2 ADP + Orthophosphate + L-Glutamate + Carbamoyl phosphate (R00575, EC 6.3.5.5). Catalysed by carbamoyl-phosphate synthase large subunit: carB; carbamoyl-phosphate synthase small subunit: SOO65_05920.
* L-Glutamine => D-Glucosamine 6-phosphate. L-Glutamine + D-Fructose 6-phosphate <=> L-Glutamate + D-Glucosamine 6-phosphate (R00768, EC 2.6.1.16). Catalysed by glutamine---fructose-6-phosphate transaminase (isomerizing): glmS (SOO65_02475).
* (S)-1-Pyrroline-5-carboxylate <=> L-Glutamate. (S)-1-Pyrroline-5-carboxylate + NAD+ + 2 H2O <=> L-Glutamate + NADH + H+ (R00707, EC 1.2.1.88). Catalysed by RHH-type transcriptional regulator, proline utilization regulon repressor / proline dehydrogenase / delta 1-pyrroline-5-carboxylate dehydrogenase: SOO65_11950.
* (S)-1-Pyrroline-5-carboxylate <=> L-Glutamate. (S)-1-Pyrroline-5-carboxylate + NADP+ + 2 H2O <=> L-Glutamate + NADPH + H+ (R00708, EC 1.2.1.88). Catalysed by RHH-type transcriptional regulator, proline utilization regulon repressor / proline dehydrogenase / delta 1-pyrroline-5-carboxylate dehydrogenase: SOO65_11950.
* Pyruvate => L-Alanine. L-Alanine + NAD+ + H2O <=> Pyruvate + Ammonia + NADH + H+ (R00396, EC 1.4.1.1). Catalysed by alanine dehydrogenase: ald (SOO65_05605).
* L-Aspartate <=> Oxaloacetate. L-Aspartate + 2-Oxoglutarate <=> Oxaloacetate + L-Glutamate (R00355, EC 2.6.1.1). Catalysed by aspartate aminotransferase: SOO65_17030, SOO65_19340.
* L-Aspartate => Oxaloacetate. L-Aspartate + H2O + Oxygen <=> Oxaloacetate + Ammonia + Hydrogen peroxide (R00357, EC 1.4.3.16). Catalysed by L-aspartate oxidase: SOO65_02735.
* L-Asparagine => L-Aspartate. L-Asparagine + H2O <=> L-Aspartate + Ammonia (R00485, EC 3.5.1.1). Catalysed by L-asparaginase: SOO65_05570.
* N-Acetyl-L-aspartate => L-Aspartate. N-Acetyl-L-aspartate + H2O <=> Acetate + L-Aspartate (R00488, EC 3.5.1.15). Catalysed by aspartoacylase: SOO65_11495.
* L-Aspartate <=> L-Asparagine. ATP + L-Aspartate + L-Glutamine + H2O <=> AMP + Diphosphate + L-Asparagine + L-Glutamate (R00578, EC 6.3.5.4). Catalysed by asparagine synthase (glutamine-hydrolysing): asnB (SOO65_20725).
* L-Aspartate => N6-(1,2-Dicarboxyethyl)-AMP. GTP + IMP + L-Aspartate <=> GDP + Orthophosphate + N6-(1,2-Dicarboxyethyl)-AMP (R01135, EC 6.3.4.4). Catalysed by adenylosuccinate synthase: SOO65_18660.
* N6-(1,2-Dicarboxyethyl)-AMP => Fumarate. N6-(1,2-Dicarboxyethyl)-AMP <=> Fumarate + AMP (R01083, EC 4.3.2.2). Catalysed by adenylosuccinate lyase: purB (SOO65_16185).
* L-Aspartate => N-Carbamoyl-L-aspartate. Carbamoyl phosphate + L-Aspartate <=> Orthophosphate + N-Carbamoyl-L-aspartate (R01397, EC 2.1.3.2). Catalysed by aspartate carbamoyltransferase catalytic subunit: SOO65_05925.
